A KEGG organism pathway
Organism: Klebsiella terrigena (Prokaryotes > Bacteria > Enterobacteria > Klebsiella)
Derived from the reference map by orthology, which does not show that the pathway is active here.

## Reaction sequence 1 (genes listed for only part of it)
1. L-Glutamate => 4-Aminobutanoate. Reaction R00261. No gene is listed for this step.
2. 4-Aminobutanoate <=> Succinate semialdehyde. 4-Aminobutanoate + 2-Oxoglutarate <=> Succinate semialdehyde + L-Glutamate (R01648, EC 2.6.1.19). Catalysed by 4-aminobutyrate aminotransferase: puuE_1 (NCTC13098_00374), puuE_2 (NCTC13098_04772).
3. Succinate semialdehyde => Succinate. Succinate semialdehyde + NAD+ + H2O <=> Succinate + NADH + H+ (R00713, EC 1.2.1.16, 1.2.1.24). Catalysed by succinate-semialdehyde dehydrogenase / glutarate-semialdehyde dehydrogenase: gabD (NCTC13098_05987), gabD1 (NCTC13098_06444); succinate-semialdehyde dehydrogenase: sad_1 (NCTC13098_03546). Alternatively: Succinate semialdehyde + NADP+ + H2O <=> Succinate + NADPH + H+ (R00714, EC 1.2.1.16, 1.2.1.79). Catalysed by succinate-semialdehyde dehydrogenase / glutarate-semialdehyde dehydrogenase: gabD, gabD1; succinate-semialdehyde dehydrogenase: sad_1.

## Further reactions
L-Glutamate <=> Ammonia + 2-Oxoglutarate. L-Glutamate + NAD+ + H2O <=> 2-Oxoglutarate + Ammonia + NADH + H+ (R00243, EC 1.4.1.3). Catalysed by glutamate dehydrogenase (NAD(P)+): gdhA_2 (NCTC13098_03996).
L-Glutamate <=> Ammonia + 2-Oxoglutarate. L-Glutamate + NADP+ + H2O <=> 2-Oxoglutarate + Ammonia + NADPH + H+ (R00248, EC 1.4.1.13, 1.4.1.3, 1.4.1.4). Catalysed by glutamate dehydrogenase (NAD(P)+): gdhA_2; glutamate dehydrogenase (NADP+): gdhA_5 (NCTC13098_04220); glutamate synthase (NADPH) large chain: gltB_2 (NCTC13098_00653); glutamate synthase (NADPH) small chain: gltD_2 (NCTC13098_00651).
L-Glutamine + 2-Oxoglutarate => L-Glutamate. 2 L-Glutamate + NADP+ <=> L-Glutamine + 2-Oxoglutarate + NADPH + H+ (R00114, EC 1.4.1.13). Catalysed by glutamate synthase (NADPH) large chain: gltB_2; glutamate synthase (NADPH) small chain: gltD_2.
L-Glutamate => L-Glutamine. ATP + L-Glutamate + Ammonia <=> ADP + Orthophosphate + L-Glutamine (R00253, EC 6.3.1.2). Catalysed by glutamine synthetase: glnA (NCTC13098_07156).
L-Glutamine => Ammonia + L-Glutamate. L-Glutamine + H2O <=> L-Glutamate + Ammonia (R00256, EC 3.5.1.2, 6.3.5.5). Catalysed by glutaminase: glsA (NCTC13098_03547); carbamoyl-phosphate synthase large subunit: carB (NCTC13098_06277); carbamoyl-phosphate synthase small subunit: carA (NCTC13098_06278).
L-Glutamine => Carbamoyl phosphate. 2 ATP + L-Glutamine + HCO3- + H2O <=> 2 ADP + Orthophosphate + L-Glutamate + Carbamoyl phosphate (R00575, EC 6.3.5.5). Catalysed by carbamoyl-phosphate synthase large subunit: carB; carbamoyl-phosphate synthase small subunit: carA.
2-Oxoglutaramate => 2-Oxoglutarate. 2-Oxoglutaramate + H2O <=> 2-Oxoglutarate + Ammonia (R00269, EC 3.5.1.3). Catalysed by omega-amidase: ramA (NCTC13098_06014).
L-Glutamine => D-Glucosamine 6-phosphate. L-Glutamine + D-Fructose 6-phosphate <=> L-Glutamate + D-Glucosamine 6-phosphate (R00768, EC 2.6.1.16). Catalysed by glutamine---fructose-6-phosphate transaminase (isomerizing): glmS_1 (NCTC13098_07219), glmS_2 (NCTC13098_07220).
L-Glutamine => 5-Phosphoribosylamine. 5-Phosphoribosylamine + Diphosphate + L-Glutamate <=> L-Glutamine + 5-Phospho-alpha-D-ribose 1-diphosphate + H2O (R01072, EC 2.4.2.14). Catalysed by amidophosphoribosyltransferase: purF (NCTC13098_01943).
(S)-1-Pyrroline-5-carboxylate <=> L-Glutamate. (S)-1-Pyrroline-5-carboxylate + NAD+ + 2 H2O <=> L-Glutamate + NADH + H+ (R00707, EC 1.2.1.88). Catalysed by RHH-type transcriptional regulator, proline utilization regulon repressor / proline dehydrogenase / delta 1-pyrroline-5-carboxylate dehydrogenase: putA_2 (NCTC13098_04739).
(S)-1-Pyrroline-5-carboxylate <=> L-Glutamate. (S)-1-Pyrroline-5-carboxylate + NADP+ + 2 H2O <=> L-Glutamate + NADPH + H+ (R00708, EC 1.2.1.88). Catalysed by RHH-type transcriptional regulator, proline utilization regulon repressor / proline dehydrogenase / delta 1-pyrroline-5-carboxylate dehydrogenase: putA_2.
L-Alanine <=> Pyruvate. L-Alanine + 2-Oxoglutarate <=> Pyruvate + L-Glutamate (R00258, EC 2.6.1.2). Catalysed by alanine-synthesizing transaminase: NCTC13098_01981.
2-Oxosuccinamate => Oxaloacetate. 2-Oxosuccinamate + H2O <=> Oxaloacetate + Ammonia (R00348, EC 3.5.1.3). Catalysed by omega-amidase: ramA.
L-Aspartate <=> Oxaloacetate. L-Aspartate + 2-Oxoglutarate <=> Oxaloacetate + L-Glutamate (R00355, EC 2.6.1.1). Catalysed by aspartate aminotransferase: NCTC13098_04882; aspartate aminotransferase: aspC_2 (NCTC13098_05020).
L-Aspartate => Oxaloacetate. L-Aspartate + H2O + Oxygen <=> Oxaloacetate + Ammonia + Hydrogen peroxide (R00357, EC 1.4.3.16). Catalysed by L-aspartate oxidase: nadB (NCTC13098_01699).
L-Aspartate => L-Asparagine. ATP + L-Aspartate + Ammonia <=> AMP + Diphosphate + L-Asparagine (R00483, EC 6.3.1.1). Catalysed by aspartate--ammonia ligase: asnA (NCTC13098_07194).
L-Asparagine => L-Aspartate. L-Asparagine + H2O <=> L-Aspartate + Ammonia (R00485, EC 3.5.1.1). Catalysed by L-asparaginase: ansA (NCTC13098_04227), ansB_2 (NCTC13098_04356); L-asparaginase / beta-aspartyl-peptidase: iaaA (NCTC13098_05154).
L-Aspartate => Fumarate. L-Aspartate <=> Fumarate + Ammonia (R00490, EC 4.3.1.1). Catalysed by aspartate ammonia-lyase: aspA (NCTC13098_06744).
L-Aspartate <=> D-Aspartate (R00491, EC 5.1.1.13). Catalysed by aspartate racemase: NCTC13098_02584.
L-Aspartate <=> L-Asparagine. ATP + L-Aspartate + L-Glutamine + H2O <=> AMP + Diphosphate + L-Asparagine + L-Glutamate (R00578, EC 6.3.5.4). Catalysed by asparagine synthase (glutamine-hydrolysing): asnB_2 (NCTC13098_05333).
L-Aspartate => N6-(1,2-Dicarboxyethyl)-AMP. GTP + IMP + L-Aspartate <=> GDP + Orthophosphate + N6-(1,2-Dicarboxyethyl)-AMP (R01135, EC 6.3.4.4). Catalysed by adenylosuccinate synthase: purA (NCTC13098_06705).
N6-(1,2-Dicarboxyethyl)-AMP => Fumarate. N6-(1,2-Dicarboxyethyl)-AMP <=> Fumarate + AMP (R01083, EC 4.3.2.2). Catalysed by adenylosuccinate lyase: purB_2 (NCTC13098_04393).
L-Aspartate => N-Carbamoyl-L-aspartate. Carbamoyl phosphate + L-Aspartate <=> Orthophosphate + N-Carbamoyl-L-aspartate (R01397, EC 2.1.3.2). Catalysed by aspartate carbamoyltransferase catalytic subunit: pyrB (NCTC13098_06610); aspartate carbamoyltransferase regulatory subunit: pyrI (NCTC13098_06611).
L-Aspartate => N-(L-Arginino)succinate. ATP + L-Citrulline + L-Aspartate <=> AMP + Diphosphate + N-(L-Arginino)succinate (R01954, EC 6.3.4.5). Catalysed by argininosuccinate synthase: argG_2 (NCTC13098_00708).
N-(L-Arginino)succinate => Fumarate. N-(L-Arginino)succinate <=> Fumarate + L-Arginine (R01086, EC 4.3.2.1). Catalysed by argininosuccinate lyase: argH_2 (NCTC13098_07083).

The pathway described above: Alanine, aspartate and glutamate metabolism - Klebsiella terrigena
KEGG pathway rtg00250
Class: Metabolism > Amino acid metabolism
